# IgSF CAM signaling - Acropora millepora
KEGG pathway amil04517
Organism: Acropora millepora (Eukaryotes > Animals > other Eumetazoa > Cnidarians)
Derived from the reference map by orthology, which does not show that the pathway is active here.

[Interactions and regulation (reference wiring, genes placed by orthology)]
  114966528 [PLCG1]/122958310 [PLCG1] activates D-myo-Inositol 1,4,5-trisphosphate.
  114952327 [JAM2] binds 114952327 [JAM2].
  114952327 [JAM2] activates the complex of 114971362 [PARD3] + 114962139 [PARD6] + 114950566 [PRKCI]/114962063 [PRKCI] and 114956188 [TJP1].
  114947039 [ITGB1]/114964323 [ITGB1] binds 114952327 [JAM2].
  114956651 [ROBO1] activates 114969509 [SRGAP] and 114975727 [ABL1]/122962296 [ABL1].
  114956651 [ROBO1] inhibits 114975299 [AKT].
  114975727 [ABL1]/122962296 [ABL1] inhibits 114962839 [CTNNB1] by phosphorylation.
  114969509 [SRGAP] inhibits 114970785 [CDC42]/114970787 [CDC42] and 114947378 [RHOA]/114962198 [RHOA].
  114975299 [AKT] inhibits 114955121 [GSK3B] by phosphorylation.
  114955121 [GSK3B] inhibits 114962839 [CTNNB1] by phosphorylation.
  114969509 [SRGAP] inhibits the complex of 114956662 [MYH9s] + 114965230 [MYL12] group (114965230 [MYL12], 114968063 [MYL12], 114973049 [MYL12], 114966450 [MYL9], 114955539 [MYL6], 114955547 [MYL6], 114956504 [MYL6], 114965772 [MYL6], 114965784 [MYL6], 114966847 [MYL6], 114969124 [MYL6], 114975228 [MYL6], 114977497 [MYL6]).
  The complex of 114957328 [WASL] + 114954279 [PAK4]/114953905 [PAK3]/114954003 [PAK3] activates 114959343 [ACTB_G1].
  114956651 [ROBO1] activates 114970785 [CDC42]/114970787 [CDC42], 114955955 [PXN] and 114957494 [GIT1].
  114957494 [GIT1] inhibits 114975812 [ARF6]/114975815 [ARF6].
  114975812 [ARF6]/114975815 [ARF6] activates 114956664 [RAC1]/114966159 [RAC1].
  114955955 [PXN] inhibits 114975812 [ARF6]/114975815 [ARF6].
  114970785 [CDC42]/114970787 [CDC42] activates 114967187 [BAIAP2].
  114967187 [BAIAP2] indirectly activates 114959343 [ACTB_G1].
  114948378 [PTPRF] group (114948378 [PTPRF], 114956071 [PTPRF], 114962647 [PTPRF], 114963508 [PTPRF], 122953399 [PTPRF], 114952833 [PTPRS]) binds 114948378 [PTPRF] group.
  114948378 [PTPRF] group activates 114964653 [PPFIA] and the complex of 114967172 [CASKIN] + 114953882 [CASK].
  114964653 [PPFIA] activates 114957494 [GIT1].
  114977558 [NCK2] indirectly activates 114957328 [WASL].
  114957328 [WASL] indirectly activates 114947666 [ARPC5] group (114947666 [ARPC5], 114954172 [ARPC4], 114960183 [ARPC3], 114964688 [ARPC1A_B], 114961683 [ACTR3], 114956639 [ACTR2], 114973435 [ARPC2]).
  114947666 [ARPC5] group activates 114959343 [ACTB_G1].
  114952833 [PTPRS] activates 114962839 [CTNNB1] by dephosphorylation.
  114947378 [RHOA] group (114947378 [RHOA], 114962198 [RHOA], 114956664 [RAC1], 114966159 [RAC1]) indirectly activates 114957984 [PTK2] and 114955955 [PXN].
  114947378 [RHOA] group activates 114967726 [ACTN1_4].
  114967726 [ACTN1_4] binds 114959343 [ACTB_G1].
  114961973 [AF6] activates 114970595 [SSX2IP], 114967726 [ACTN1_4], 114949326 [VCL] and 114970785 [CDC42]/114970787 [CDC42].
  114970595 [SSX2IP] activates 114959343 [ACTB_G1].
  114967726 [ACTN1_4] activates 114959343 [ACTB_G1].
  114970785 [CDC42]/114970787 [CDC42] indirectly activates 114971842 [IQGAP1].
  114949326 [VCL] activates 114959343 [ACTB_G1].
  114953882 [CASK] indirectly activates 114959343 [ACTB_G1].
  114961682 [MPP6] indirectly activates 114959343 [ACTB_G1].
  114966528 [PLCG1]/122958310 [PLCG1] indirectly activates Calcium cation.
  114966528 [PLCG1]/122958310 [PLCG1] indirectly activates 114955994 [ERK].
  114952874 [PIK3R1_2_3]/114970594 [PIK3CA_B_D] indirectly activates 114975299 [AKT].
  114977620 [VAV] indirectly activates 114966528 [PLCG1]/122958310 [PLCG1].
  114952874 [PIK3R1_2_3]/114970594 [PIK3CA_B_D] indirectly activates 114957652 [PDPK1].
  114957652 [PDPK1] indirectly activates 114975299 [AKT].

[Genes]
  114970594: phosphatidylinositol 4,5-bisphosphate 3-kinase catalytic subunit beta isoform-like [K00922; EC 2.7.1.153]
  114966528: 1-phosphatidylinositol 4,5-bisphosphate phosphodiesterase gamma-1-like [K01116; EC 3.1.4.11]
  122958310: 1-phosphatidylinositol 4,5-bisphosphate phosphodiesterase gamma-1-like [K01116; EC 3.1.4.11]
  114962839: catenin beta-like isoform X1 [K02105]
  114952874: LOW QUALITY PROTEIN: phosphatidylinositol 3-kinase regulatory subunit alpha-like [K02649]
  114955121: glycogen synthase kinase-3 beta-like [K03083; EC 2.7.11.26]
  114953101: TNF receptor-associated factor 6-like [K03175; EC 2.3.2.27]
  114953110: TNF receptor-associated factor 6-like isoform X1 [K03175; EC 2.3.2.27]
  114953111: TNF receptor-associated factor 6-like [K03175; EC 2.3.2.27]
  114953112: TNF receptor-associated factor 6-like [K03175; EC 2.3.2.27]
  114953114: TNF receptor-associated factor 6-like [K03175; EC 2.3.2.27]
  114953204: TNF receptor-associated factor 6-like [K03175; EC 2.3.2.27]
  114953216: TNF receptor-associated factor 6-like [K03175; EC 2.3.2.27]
  114957717: TNF receptor-associated factor 4-like isoform X1 [K03175; EC 2.3.2.27]
  122958242: TNF receptor-associated factor 6-like isoform X1 [K03175; EC 2.3.2.27]
  122958243: TNF receptor-associated factor 6-like isoform X1 [K03175; EC 2.3.2.27]
  122958244: TNF receptor-associated factor 6-like isoform X1 [K03175; EC 2.3.2.27]
  122958245: TNF receptor-associated factor 6-like [K03175; EC 2.3.2.27]
  122958250: TNF receptor-associated factor 6-like [K03175; EC 2.3.2.27]
  122958599: TNF receptor-associated factor 6-like [K03175; EC 2.3.2.27]
  114971362: partitioning defective 3 homolog isoform X1 [K04237]
  114963197: Ras GTPase-activating protein 1 [K04352]
  114948548: tyrosine kinase receptor Cad96Ca-like isoform X1 [K04362; EC 2.7.10.1]
  114949249: fibroblast growth factor receptor 4-like [K04362; EC 2.7.10.1]
  114949870: fibroblast growth factor receptor 1-like [K04362; EC 2.7.10.1]
  114962172: fibroblast growth factor receptor 4-like [K04362; EC 2.7.10.1]
  114962326: tyrosine kinase receptor Cad96Ca-like [K04362; EC 2.7.10.1]
  114963002: fibroblast growth factor receptor 1-like [K04362; EC 2.7.10.1]
  114963003: fibroblast growth factor receptor 1-like isoform X1 [K04362; EC 2.7.10.1]
  114963397: fibroblast growth factor receptor 4-like isoform X1 [K04362; EC 2.7.10.1]
  114964395: fibroblast growth factor receptor 1-A-like [K04362; EC 2.7.10.1]
  114968101: vascular endothelial growth factor receptor 3-like [K04362; EC 2.7.10.1]
  114969232: fibroblast growth factor receptor 4-like [K04362; EC 2.7.10.1]
  114969992: fibroblast growth factor receptor 2-like [K04362; EC 2.7.10.1]
  114973956: fibroblast growth factor receptor 3-like [K04362; EC 2.7.10.1]
  114977686: uncharacterized protein LOC114977686 [K04362; EC 2.7.10.1]
  122948798: fibroblast growth factor receptor 2-like isoform X1 [K04362; EC 2.7.10.1]
  114958686: dual specificity mitogen-activated protein kinase kinase 1-like [K04368; EC 2.7.12.2]
  114955994: mitogen-activated protein kinase 1-like [K04371; EC 2.7.11.24]
  114956664: ras-related C3 botulinum toxin substrate 1-like [K04392]
  114966159: ras-related C3 botulinum toxin substrate 1-like [K04392]
  114970785: cell division control protein 42 homolog [K04393]
  114970787: cell division control protein 42 homolog [K04393]
  114970322: stress-activated protein kinase JNK-like isoform X1 [K04440; EC 2.7.11.24]
  114965938: mitogen-activated protein kinase 14-like [K04441; EC 2.7.11.24]
  114975299: RAC-alpha serine/threonine-protein kinase-like [K04456; EC 2.7.11.1]
  114947378: GTP-binding protein RHO1-like isoform X1 [K04513]
  114962198: ras-like GTP-binding protein RHO [K04513]
  114968603: amyloid beta A4 protein [K04520]
  114951582: potassium voltage-gated channel protein Shaker-like isoform X1 [K04874]
  114955974: potassium voltage-gated channel subfamily A member 6-like [K04874]
  114956253: potassium voltage-gated channel subfamily A member 1-like [K04874]
  114956607: potassium voltage-gated channel subfamily A member 1-like [K04874]
  114967187: BAI1-associated protein 2 [K05627]
  114959343: actin-3 [K05692]
  114948378: uncharacterized protein LOC114948378 isoform X1 [K05695; EC 3.1.3.48]
  114956071: uncharacterized protein LOC114956071 [K05695; EC 3.1.3.48]
  114962647: receptor-type tyrosine-protein phosphatase F-like isoform X2 [K05695; EC 3.1.3.48]
  114963508: LOW QUALITY PROTEIN: tyrosine-protein phosphatase Lar-like [K05695; EC 3.1.3.48]
  122953399: receptor-type tyrosine-protein phosphatase F-like isoform X1 [K05695; EC 3.1.3.48]
  114967726: alpha-actinin-1-like [K05699]
  114949326: vinculin-like [K05700]
  114956188: tight junction protein 1 [K05701]
  114961973: afadin [K05702]
  114947039: integrin beta-1-like [K05719]
  114964323: integrin beta-1-like isoform X1 [K05719]
  114957984: focal adhesion kinase 1-like isoform X1 [K05725; EC 2.7.10.2]
  114952974: tyrosine-protein kinase CSK-like isoform X1 [K05728; EC 2.7.10.4]
  114977620: guanine nucleotide exchange factor VAV [K05730]
  114953905: serine/threonine-protein kinase PAK 3-like isoform X1 [K05733; EC 2.7.11.1]
  114954003: serine\/threonine-protein kinase PAK 3-like [K05733; EC 2.7.11.1]
  114954279: serine\/threonine-protein kinase PAK 5-like [K05734; EC 2.7.11.1]
  114957494: LOW QUALITY PROTEIN: ARF GTPase-activating protein GIT1-like [K05737]
  114947666: actin-related protein 2/3 complex subunit 5-C-like [K05754]
  114954172: actin-related protein 2/3 complex subunit 4 [K05755]
  114960183: actin-related protein 2/3 complex subunit 3-A-like isoform X1 [K05756]
  114964688: actin-related protein 2/3 complex subunit 1A-A-like [K05757]
  114973435: probable actin-related protein 2/3 complex subunit 2 [K05758]
  114955955: paxillin [K05760]
  114950566: protein kinase C iota type-like [K06069; EC 2.7.11.13]
  114962063: protein kinase C iota type-like [K06069; EC 2.7.11.13]
  114970595: synovial sarcoma, X breakpoint 2 interacting protein [K06085]
  114962139: partitioning defective 6 homolog gamma-like [K06093]
  114976717: multiple PDZ domain protein [K06095]
  114953882: peripheral plasma membrane protein CASK-like [K06103; EC 2.7.11.1]
  114958868: spectrin alpha, non-erythrocytic (fodrin) [K06114]
  114950726: LOW QUALITY PROTEIN: spectrin beta chain, non-erythrocytic 1-like [K06115]
  114957652: 3-phosphoinositide-dependent protein kinase 1-like [K06276; EC 2.7.11.1]
  114975727: tyrosine-protein kinase ABL1-like [K06619; EC 2.7.10.2]
  122962296: tyrosine-protein kinase ABL1-like [K06619; EC 2.7.10.2]
  114952327: junctional adhesion molecule 2 [K06735]
  114956651: roundabout, axon guidance receptor 1 [K06753]
  114952833: receptor-type tyrosine-protein phosphatase S-like isoform X1 [K06778; EC 3.1.3.48]
  114975988: tyrosine-protein phosphatase non-receptor type 11-like [K07293; EC 3.1.3.48]
  114947654: tubulin alpha-1 chain-like [K07374]
  114947655: tubulin alpha-1A chain-like [K07374]
  114953247: tubulin alpha-1D chain-like [K07374]
  114958756: tubulin alpha-1A chain [K07374]
  114969071: tubulin alpha chain-like [K07374]
  114970810: tubulin alpha-1A chain-like [K07374]
  114952562: tubulin beta chain-like [K07375]
  114952563: tubulin beta-4B chain-like [K07375]
  114952565: tubulin beta-4B chain-like [K07375]
  114953952: tubulin beta-4B chain [K07375]
  114960644: tubulin beta chain-like [K07375]
  114961718: tubulin beta chain-like [K07375]
  114976109: tubulin beta chain-like [K07375]
  114950655: neuroligin-4, X-linked-like [K07378]
  114955226: cholinesterase 1-like [K07378]
  114965765: cholinesterase 2-like [K07378]
  114969509: SLIT-ROBO Rho GTPase activating protein [K07526]
  114975812: ADP-ribosylation factor 6-like [K07941]
  114975815: ADP-ribosylation factor 6 [K07941]
  114954505: Rap guanine nucleotide exchange factor 2 [K08018]
  114956662: myosin-10-like [K10352]
  114955539: myosin-2 essential light chain-like [K12751]
  114955547: myosin-2 essential light chain-like [K12751]
  114956504: myosin-2 essential light chain-like [K12751]
  114965772: myosin-2 essential light chain-like isoform X1 [K12751]
  114965784: myosin-2 essential light chain-like [K12751]
  114966847: myosin-2 essential light chain-like [K12751]
  114969124: myosin-2 essential light chain-like [K12751]
  114975228: myosin-2 essential light chain-like [K12751]
  114977497: myosin-2 essential light chain-like [K12751]
  114966450: myosin regulatory light polypeptide 9-like [K12755]
  114965230: myosin regulatory light chain RLC-A-like [K12757]
  114968063: myosin regulatory light polypeptide 9-like [K12757]
  114973049: myosin regulatory light chain 12A-like [K12757]
  114964133: gliomedin [K16364]
  114971842: ras GTPase-activating-like protein IQGAP1 [K16848]
  114956639: actin-related protein 2 [K17260]
  114961683: actin-related protein 3 [K18584]
  114977558: NCK adaptor protein 2 [K19862]
  114959028: metastasis suppressor protein 1 [K20128]
  114967172: CASK-interacting protein [K21952]
  114957328: neural Wiskott-Aldrich syndrome protein-like [K23612]
  114964653: liprin-alpha [K26226]
  114961682: MAGUK p55 subfamily member 6 [K28619]
